Lipoic acid metabolism - Candidatus Methylopumilus turicensis
KEGG pathway mbac00785
Organism: Candidatus Methylopumilus turicensis (Prokaryotes > Bacteria > Betaproteobacteria > Methylopumilus)
Projected from a reference pathway through KEGG orthologs, so not all of it need apply to this organism.
Class: Metabolism > Metabolism of cofactors and vitamins

[Pyruvate oxidation, pyruvate => acetyl-CoA (module M00307, complete in this genome)]
(1) Pyruvate + Thiamin diphosphate => 2-(alpha-Hydroxyethyl)thiamine diphosphate. Pyruvate + Thiamin diphosphate <=> 2-(alpha-Hydroxyethyl)thiamine diphosphate + CO2 (R00014, EC 1.2.4.1). Catalysed by pyruvate dehydrogenase E1 component: aceE (BN1209_1269).
(2) 2-(alpha-Hydroxyethyl)thiamine diphosphate + Enzyme N6-(lipoyl)lysine <=> [Dihydrolipoyllysine-residue acetyltransferase] S-acetyldihydrolipoyllysine + Thiamin diphosphate (R03270, EC 1.2.4.1). Catalysed by pyruvate dehydrogenase E1 component: aceE.
(3) [Dihydrolipoyllysine-residue acetyltransferase] S-acetyldihydrolipoyllysine => Acetyl-CoA + Enzyme N6-(dihydrolipoyl)lysine. Acetyl-CoA + Enzyme N6-(dihydrolipoyl)lysine <=> CoA + [Dihydrolipoyllysine-residue acetyltransferase] S-acetyldihydrolipoyllysine (R02569, EC 2.3.1.12). Catalysed by pyruvate dehydrogenase E2 component (dihydrolipoyllysine-residue acetyltransferase): pdhB (BN1209_1270).
  Alternative to steps 1-3: Pyruvate => Acetyl-CoA. Pyruvate + CoA + NAD+ <=> Acetyl-CoA + CO2 + NADH + H+ (R00209, EC 1.2.1.104). Catalysed by pyruvate dehydrogenase E1 component: aceE; dihydrolipoyl dehydrogenase: BN1209_1271; pyruvate dehydrogenase E2 component (dihydrolipoyllysine-residue acetyltransferase): pdhB.
(4) Enzyme N6-(dihydrolipoyl)lysine <=> Enzyme N6-(lipoyl)lysine. Enzyme N6-(dihydrolipoyl)lysine + NAD+ <=> Enzyme N6-(lipoyl)lysine + NADH + H+ (R07618, EC 1.8.1.4). Catalysed by dihydrolipoyl dehydrogenase: BN1209_1271.

[Lipoic acid biosynthesis, plants and bacteria, octanoyl-ACP => dihydrolipoyl-E2/H (module M00881, complete in this genome)]
(1) Octanoyl-[acp] => [Lipoyl-carrier protein E2]-N6-octanoyl-L-lysine. Octanoyl-[acp] + Lipoyl-carrier protein E2 <=> [Lipoyl-carrier protein E2]-N6-octanoyl-L-lysine + Acyl-carrier protein (R12427, EC 2.3.1.181). Catalysed by lipoyl(octanoyl) transferase: lipB (BN1209_1720).
(2) [Lipoyl-carrier protein E2]-N6-octanoyl-L-lysine => Enzyme N6-(dihydrolipoyl)lysine. [Lipoyl-carrier protein E2]-N6-octanoyl-L-lysine + [Fe-S] cluster scaffold protein carrying a [4Fe-4S]2+ cluster + 2 S-Adenosyl-L-methionine + 2 Reduced [2Fe-2S] ferredoxin + 8 H+ <=> Enzyme N6-(dihydrolipoyl)lysine + [Fe-S] cluster scaffold protein + 2 Hydrogen sulfide + 4 Fe2+ + 2 L-Methionine + 2 5'-Deoxyadenosine + 2 Oxidized [2Fe-2S] ferredoxin (R12423, EC 2.8.1.8). Catalysed by lipoyl synthase: lipA (BN1209_1719).
(3) From the substrate of step 1: Octanoyl-[acp] => [Glycine cleavage system H]-N6-octanoyl-L-lysine. Octanoyl-[acp] + Glycine cleavage system H <=> [Glycine cleavage system H]-N6-octanoyl-L-lysine + Acyl-carrier protein (R12428, EC 2.3.1.181). Catalysed by lipoyl(octanoyl) transferase: lipB.
(4) [Glycine cleavage system H]-N6-octanoyl-L-lysine => Dihydrolipoylprotein. [Glycine cleavage system H]-N6-octanoyl-L-lysine + [Fe-S] cluster scaffold protein carrying a [4Fe-4S]2+ cluster + 2 S-Adenosyl-L-methionine + 2 Reduced [2Fe-2S] ferredoxin + 8 H+ <=> Dihydrolipoylprotein + [Fe-S] cluster scaffold protein + 2 Hydrogen sulfide + 4 Fe2+ + 2 L-Methionine + 2 5'-Deoxyadenosine + 2 Oxidized [2Fe-2S] ferredoxin (R12424, EC 2.8.1.8). Catalysed by lipoyl synthase: lipA.

[Further reactions]
  Dihydrolipoylprotein <=> Lipoylprotein. Dihydrolipoylprotein + NAD+ <=> Lipoylprotein + NADH + H+ (R03815, EC 1.8.1.4). Catalysed by dihydrolipoyl dehydrogenase: BN1209_1271.

[Other genes on the map]
  gcvH (BN1209_0176): Glycine cleavage system H protein [K02437]

[Modules complete in this genome]
  Pyruvate oxidation, pyruvate => acetyl-CoA (M00307)
  Lipoic acid biosynthesis, plants and bacteria, octanoyl-ACP => dihydrolipoyl-E2/H (M00881)
